Organism: Arabidopsis lyrata
Source: AlyrataCyc enzyme list, placed on PMN pathways by enzyme name (computationally predicted pathway/genome database)

Reaction steps:
1. L-glutamate + ATP => γ-L-glutamyl 5-phosphate + ADP (EC 2.7.2.11)
   enzyme: glutamate 5-kinase, encoded by AL5G36820, AL4G37340
2. γ-L-glutamyl 5-phosphate + NADPH + H+ => L-glutamate 5-semialdehyde + phosphate + NADP+ (EC 1.2.1.41)
   enzyme: glutamate-5-semialdehyde dehydrogenase, encoded by AL5G36820, AL4G37340
3. L-ornithine + 2-oxoglutarate => L-glutamate + L-glutamate 5-semialdehyde (EC 2.6.1.13)
   enzyme: ornithine aminotransferase, encoded by AL7G39290, AL8G12290
4. L-glutamate 5-semialdehyde <=> H+ + H2O + (S)-1-pyrroline-5-carboxylate (spontaneous)
   follows step 2
5. (S)-1-pyrroline-5-carboxylate + NAD(P)H + 2 H+ => L-proline + NAD(P)+ (EC 1.5.1.2)
   enzyme: pyrroline-5-carboxylate reductase, encoded by AL6G25600

Genes (5): AL5G36820, AL4G37340, AL7G39290, AL8G12290, AL6G25600

Pathway name: L-proline biosynthesis III

Identifier: PWY-3341
Pathway class: L-proline Biosynthesis
Evidence in the reference record: experimental
References: PMID 8022935, 1384052, 9576796, 8103048, 15032841, 12602867, 14742440

Summary (from the reference record of this pathway):
In addition to be a major constituent of proteins, proline also acts as an osmotic protectant in bacteria, plants and animals that are under osmotic stress. In Arabidopsis, proline can account for up to 20% of the free amino acid pool after salt stress[PMID 8022935]. There are two alternative routes in proline biosynthesis in higher plants: the ornithine and the glutamate pathways. It is also known that, as in plants, both ornithine and glutamate are precursors of proline biosynthesis in microorganisms and mammals. The plant glutamate pathway differs from that in bacteria and human. In bacteria and human, the conversion of glutamate to glutamate-5-semialdehyde (GSA) is catalyzed by two enzymes via two consecutive reactions, whereas, in higher plants the conversion is catalyzed by a bi-functional enzyme in a single reaction[PMID 1384052]. Many research activities have been devoted to understand the relative contributions of the two alternative pathways to the increased proline accumulations under stress. Measurement of free proline content and gene expression and enzyme activity levels from salt-stress treated plants[PMID 9576796] showed that in young Arabidopsis plants, both the ornithine and the glutamate pathways contribute to the increase of proline level during osmotic stress, whereas, in adult plants, only the glutamate pathway plays an important role in proline accumulation. The decreased ornithine aminotransferase (OAT) and increased pyrroline-5-carboxylate synthetase (P5CS) transcripts level in salt-stressed month bean plants suggested that the glutamate pathway is the major contributor in proline accumulation upon osmotic stress[PMID 8103048]. The same study also found that the glutamate pathway is upregulated under nitrogen limitation, whereas, the ornithine pathway is prominent under high nitrogen input. Studies of transcripts level of P5CS and OAT and their correlations with the free proline content in Medicago, however, suggested that both the ornithine and the glutamate pathways contribute to the osmotic stress-induced proline accumulation[PMID 15032841]. Abscisic acid (ABA) and salt stress stimulate proline biosynthesis in plants[PMID 12602867]. On the other hand, phospholipase D (PLD) was shown a negative regulator of proline biosynthesis in Arabidopsis thaliana[PMID 14742440]. The first reaction catalyzed by P5CS is the rate-limiting step. P5CS is primarily regulated at the transcriptional level[PMID 9351242].
